Organism: Fragaria vesca
Source: MapMan bin assignment (PLAZA 5.0)

Genes assigned to this bin (2):
- FvH4_1g23440
- FvH4_7g33350

MapMan bin: Protein homeostasis > autophagy > initiation complex > accessory component ATG13
Identifier: 19.3.1.2
Parent bin: Protein homeostasis > autophagy > initiation complex
